# Non-homologous end-joining - Candidatus Kaistella beijingensis
KEGG pathway kbe03450
Organism: Candidatus Kaistella beijingensis (Prokaryotes > Bacteria > Bacteroidota > Kaistella)
Genes are placed on KEGG's reference pathway by orthology. The organism may not use every step.
Class: Genetic Information Processing > Replication and repair

## Genes
J4771_01625: Ku protein [K10979]
ligD (J4771_01620): DNA ligase D [K01971; EC 6.5.1.1]
